UDP-alpha-D-xylose biosynthesis in Elachura formosa

Class: Nucleotide-sugar biosynthesis. Proteins placed by automatic annotation (unreviewed entries).

Sub-pathway: UDP-alpha-D-xylose from UDP-alpha-D-glucuronate
Step 1 of 1: UDP-glucuronate decarboxylase (EC 4.1.1.35). Genes: Uxs1 (ELAFOR_R07332, A0A851TX04)
  UDP-alpha-D-glucuronate + H(+) = UDP-alpha-D-xylose + CO2 [RHEA:23916]
